A KEGG organism pathway
Organism: Cenarchaeum symbiosum (Prokaryotes > Archaea > Nitrososphaerota > Cenarchaeum)
Derived from the reference map by orthology, which does not show that the pathway is active here.

Reactions:
Acetyl-CoA <=> Acetoacetyl-CoA. 2 Acetyl-CoA <=> CoA + Acetoacetyl-CoA (R00238, EC 2.3.1.9). Catalysed by acetyl-CoA C-acetyltransferase: CENSYa_1780, CENSYa_0587.
Acetoacetyl-CoA + Acetyl-CoA => (S)-3-Hydroxy-3-methylglutaryl-CoA. (S)-3-Hydroxy-3-methylglutaryl-CoA + CoA <=> Acetyl-CoA + H2O + Acetoacetyl-CoA (R01978, EC 2.3.3.10). Catalysed by hydroxymethylglutaryl-CoA synthase: CENSYa_0977.
Succinate <=> Fumarate. Quinone + Succinate <=> Hydroquinone + Fumarate (R02164, EC 1.3.5.1). Catalysed by succinate dehydrogenase flavoprotein subunit: CENSYa_1705; succinate dehydrogenase iron-sulfur subunit: CENSYa_1702; succinate dehydrogenase cytochrome b subunit: CENSYa_1704; succinate dehydrogenase membrane anchor subunit: CENSYa_1703.
Pyruvate => (S)-2-Acetolactate. (S)-2-Acetolactate + CO2 <=> 2 Pyruvate (R00226, EC 2.2.1.6). Catalysed by acetolactate synthase I/II/III large subunit: CENSYa_0615; acetolactate synthase I/III small subunit: CENSYa_0614.
Pyruvate => Acetyl-CoA. 2 Reduced ferredoxin + Acetyl-CoA + CO2 + 2 H+ <=> 2 Oxidized ferredoxin + Pyruvate + CoA (R01196, EC 1.2.7.11). Catalysed by 2-oxoglutarate/2-oxoacid ferredoxin oxidoreductase subunit alpha: CENSYa_0311; 2-oxoglutarate/2-oxoacid ferredoxin oxidoreductase subunit beta: CENSYa_0310.
(R)-3-Hydroxybutanoyl-CoA <=> Poly-beta-hydroxybutyrate. n (R)-3-Hydroxybutanoyl-CoA <=> Poly-beta-hydroxybutyrate + n CoA (R04254, EC 2.3.1.304). Catalysed by poly[(R)-3-hydroxyalkanoate] polymerase subunit PhaC: CENSYa_1329; poly[(R)-3-hydroxyalkanoate] polymerase subunit PhaE: CENSYa_1330.
Vinylacetyl-CoA <=> Crotonoyl-CoA (R03031, EC 5.3.3.3). Catalysed by 4-hydroxybutyryl-CoA dehydratase / vinylacetyl-CoA-Delta-isomerase: CENSYa_0022.
4-Hydroxybutyryl-CoA <=> Crotonoyl-CoA. 4-Hydroxybutyryl-CoA <=> Crotonoyl-CoA + H2O (R10782, EC 4.2.1.120). Catalysed by 4-hydroxybutyryl-CoA dehydratase / vinylacetyl-CoA-Delta-isomerase: CENSYa_0022.

This pathway is Butanoate metabolism - Cenarchaeum symbiosum.
KEGG pathway csy00650
Class: Metabolism > Carbohydrate metabolism
